One subsystem of 16bestgem Undaria pinnatifida, a genome-scale metabolic model of Undaria pinnatifida: 3 reactions and 5 genes.

- H+ + 2 pyruvate → (S)-2-acetolactate + CO2 in the cytosol. (S)-2-acetolactate pyruvate-lyase (carboxylating), encoded by UNPIN0154CG0200.
- (S)-2-acetolactate + NADPH + H+ → (2R)-2,3-dihydroxy-3-methylbutanoate + NADP+ in the cytosol. (R)-2,3-Dihydroxy-3-methylbutanoate:NADP+ oxidoreductase (isomerizing), encoded by (UNPIN0121CG0080) or (UNPIN0038CG0490).
- (2R)-2,3-dihydroxy-3-methylbutanoate → 3-methyl-2-oxobutanoate + H2O in the cytosol. (R)-2,3-Dihydroxy-3-methylbutanoate hydro-lyase, encoded by UNPIN0461CG0050 and UNPIN2777CG0010.

Genes: UNPIN0121CG0080, UNPIN0038CG0490, UNPIN0154CG0200, UNPIN0461CG0050, UNPIN2777CG0010

Subsystem: pyruvate fermentation to isobutanol (engineered)